MapMan bin: Chromatin organisation > DNA methylation > RNA-directed DNA methylation (RdDM) pathway > stabilization factor (SGS3)
Species: Chenopodium quinoa
Database: MapMan bin assignment (PLAZA 5.0)
Identifier: 12.5.1.3
Parent bin: Chromatin organisation > DNA methylation > RNA-directed DNA methylation (RdDM) pathway

Genes assigned to this bin (3):
- LOC110701382 (protein SUPPRESSOR OF GENE SILENCING 3-like)
- LOC110736708 (protein SUPPRESSOR OF GENE SILENCING 3-like)
- LOC110701384 (protein SUPPRESSOR OF GENE SILENCING 3 homolog)
